Molybdopterin biosynthesis in Brevibacillus borstelensis AK1

Class: Cofactor biosynthesis. Proteins placed by automatic annotation (unreviewed entries).

Member: molybdopterin molybdotransferase (EC 2.10.1.1). Genes: I532_17228 (M8D4V5), I532_09362 (M8E116), I532_09357 (M8EBV6), I532_10892 (M8ECQ4)
  adenylyl-molybdopterin + molybdate = Mo-molybdopterin + AMP + H(+) [RHEA:35047]
Member: GTP 3',8-cyclase (EC 4.1.99.22). Genes: moaA (I532_09352, M8D9M6)
  GTP + AH2 + S-adenosyl-L-methionine = (8S)-3',8-cyclo-7,8-dihydroguanosine 5'-triphosphate + 5'-deoxyadenosine + L-methionine + A + H(+) [RHEA:49576]
Member: cyclic pyranopterin monophosphate synthase (EC 4.6.1.17). Genes: moaC (I532_14723, M8DYM9)
  (8S)-3',8-cyclo-7,8-dihydroguanosine 5'-triphosphate = cyclic pyranopterin phosphate + diphosphate [RHEA:49580]
Other members. Genes: I532_09257 (M8EBT6)
